# Glycosaminoglycan biosynthesis - heparan sulfate / heparin - Apodemus sylvaticus (European woodmouse)
KEGG pathway asyl00534
Organism: Apodemus sylvaticus (European woodmouse) (Eukaryotes > Animals > Mammals > Rodents)
Derived from the reference map by orthology, which does not show that the pathway is active here.
Class: Metabolism > Glycan biosynthesis and metabolism

Heparan sulfate (HS) and heparin (Hep) are glycosaminoglycans with repeating disaccharide units that consist of alternating residues of alpha-D-glucosamine (GlcN) and uronic acid, the latter being either beta-D-glucuronic acid (GlcA) or alpha-L-iduronic acid (IdoA). In these sugar residues, sulfation modification may be performed at various positions. Structural studies show that Hep possesses a higher degree of sulfation than HS. The biosynthesis of HS/Hep occurs with the addition of the first GlcNAc residue by EXTL3 glycosyltransferase after completion of tetrasaccharide linkage region attached to serine residue of a core protein. The chain polymeraization is then catalyzed by EXT1 and EXT2 transferases. As the chain polymerizes, HS/Hep undergoes a series of modification reactions including N-deacetylation, N-sulfation, epimerization, and subsequently O-sulfation. As final products of biosynthesis, HS is present in the form of hepran sulfate proteoglycan (HSPG) whereas Hep exists as a sugar chain without a core protein. The proteoglycan families with HS, as well as CS (chondroitin sulfate), DS (dermatan sulfate), and KS (keratan sulfate), are composed of two main types depending on the subcellular locations: cell membrane and extracellular matrix. HS/Hep has been shown to bind to a variety of molecules, such as growth factors, chemokines, morphogens, and extracellular matrix components.

## Glycosaminoglycan biosynthesis, linkage tetrasaccharide (module M00057, complete in this genome)
(1) [Protein]-L-serine => (Xyl)1 (Ser)1. UDP-D-xylose + [Protein]-L-serine <=> UDP + G00154 (R05925, EC 2.4.2.26). Catalysed by protein xylosyltransferase: Xylt2 (127695157), Xylt1 (127697470).
(2) (Xyl)1 (Ser)1 => (Gal)1 (Xyl)1 (Ser)1. UDP-D-galactose + G00154 <=> UDP + G00155 (R05926, EC 2.4.1.133). Catalysed by xylosylprotein 4-beta-galactosyltransferase: B4galt7 (127664398).
(3) (Gal)1 (Xyl)1 (Ser)1 => (Gal)2 (Xyl)1 (Ser)1. UDP-D-galactose + G00155 <=> UDP + G00156 (R05927, EC 2.4.1.134). Catalysed by galactosylxylosylprotein 3-beta-galactosyltransferase: B3galt6 (127681801).
(4) (Gal)2 (Xyl)1 (Ser)1 => (Gal)2 (GlcA)1 (Xyl)1 (Ser)1. UDP-D-glucuronate + G00156 <=> UDP + G00157 (R05928, EC 2.4.1.135). Catalysed by galactosylgalactosylxylosylprotein 3-beta-glucuronosyltransferase 3: B3gat3 (127690867).

## Glycosaminoglycan biosynthesis, heparan sulfate backbone (module M00059, complete in this genome)
(1) (Gal)2 (GlcA)1 (Xyl)1 (Ser)1 => (Gal)2 (GlcA)1 (GlcNAc)1 (Xyl)1 (Ser)1. UDP-N-acetyl-D-glucosamine + G00157 <=> UDP + G00162 (R05930, EC 2.4.1.223). Catalysed by alpha-1,4-N-acetylglucosaminyltransferase EXTL2: Extl2 (127682769); alpha-1,4-N-acetylglucosaminyltransferase EXTL3: Extl3 (127691398).
(2) (Gal)2 (GlcA)1 (GlcNAc)1 (Xyl)1 (Ser)1 => (Gal)2 (GlcA)2 (GlcNAc)1 (Xyl)1 (Ser)1. UDP-D-glucuronate + G00162 <=> UDP + G00163 (R05935, EC 2.4.1.225). Catalysed by glucuronyl/N-acetylglucosaminyl transferase EXT1: Ext1 (127667498); glucuronyl/N-acetylglucosaminyl transferase EXT2: Ext2 (127685648).
(3) (Gal)2 (GlcA)2 (GlcNAc)1 (Xyl)1 (Ser)1 => (Gal)2 (GlcA)2 (GlcNAc)2 (Xyl)1 (Ser)1. UDP-N-acetyl-D-glucosamine + G00163 <=> UDP + G00164 (R05936, EC 2.4.1.224). Catalysed by alpha-1,4-N-acetylglucosaminyltransferase EXTL1: Extl1 (127681440); alpha-1,4-N-acetylglucosaminyltransferase EXTL3: Extl3.

## Further reactions
- G00164 + UDP-D-glucuronate <=> G00165 + UDP (R10138, EC 2.4.1.225). Catalysed by glucuronyl/N-acetylglucosaminyl transferase EXT1: Ext1; glucuronyl/N-acetylglucosaminyl transferase EXT2: Ext2.
- G00165 + UDP-N-acetyl-D-glucosamine <=> G13062 + UDP (R10139, EC 2.4.1.224). Catalysed by glucuronyl/N-acetylglucosaminyl transferase EXT1: Ext1; glucuronyl/N-acetylglucosaminyl transferase EXT2: Ext2.

## Other genes on the map
- Glce (127688944): heparosan-N-sulfate-glucuronate 5-epimerase [K01793; EC 5.1.3.17]
- Hs2st1 (127682601): heparan sulfate 2-O-sulfotransferase HS2ST1 [K02513; EC 2.8.2.-]
- Hs6st1 (127692532): heparan sulfate 6-O-sulfotransferase HS6ST1 [K02514; EC 2.8.2.-]
- Ndst1 (127664047): heparan sulfate N-deacetylase/N-sulfotransferase NDST1 [K02576; EC 3.5.1.-, 2.8.2.8]
- Ndst2 (127690495): heparan sulfate N-deacetylase/N-sulfotransferase NDST2 [K02577; EC 3.5.1.-, 2.8.2.8]
- 127682716: heparan sulfate N-deacetylase/N-sulfotransferase NDST3 [K02578; EC 3.5.1.-, 2.8.2.8]
- Ndst4 (127682715): heparan sulfate N-deacetylase/N-sulfotransferase NDST4 [K02579; EC 3.5.1.-, 2.8.2.8]
- Hs3st2 (127679203): [heparan sulfate]-glucosamine 3-sulfotransferase 2 [K07808; EC 2.8.2.29]
- Hs6st2 (127675315): heparan sulfate 6-O-sulfotransferase HS6ST2 [K08102; EC 2.8.2.-]
- Hs6st3 (127691045): heparan sulfate 6-O-sulfotransferase HS6ST3 [K08103; EC 2.8.2.-]
- Hs3st5 (127670155): [heparan sulfate]-glucosamine 3-sulfotransferase 5 [K08104; EC 2.8.2.23]

## Modules complete in this genome
- Glycosaminoglycan biosynthesis, linkage tetrasaccharide (M00057)
- Glycosaminoglycan biosynthesis, heparan sulfate backbone (M00059)
